FMN biosynthesis in Pontimicrobium aquaticum

Class: Cofactor biosynthesis. Proteins placed by automatic annotation (unreviewed entries).

Sub-pathway: FMN from riboflavin (ATP route)
Step 1 of 1: riboflavin kinase (EC 2.7.1.26); FAD synthase (EC 2.7.7.2). Genes: E5167_00395 (A0A4U0F056)
  riboflavin + ATP = FMN + ADP + H(+) [RHEA:14357]
  FMN + ATP + H(+) = FAD + diphosphate [RHEA:17237]
